Organism: Maritimibacter fusiformis. Proteins placed by automatic annotation (unreviewed entries).

Member: phosphogluconate dehydratase (EC 4.2.1.12). Genes: edd (FVF75_00240, A0A5D0RPL0)
  6-phospho-D-gluconate = 2-dehydro-3-deoxy-6-phospho-D-gluconate + H2O [RHEA:17277]

Pathway: Entner-Doudoroff pathway (carbohydrate metabolism) in Maritimibacter fusiformis.
